Nucleotide metabolism > purines > phosphotransfers > adenylate kinase
Digitaria exilis, MapMan bin assignment (PLAZA 5.0)

Identifier: 6.1.4.1
Parent bin: Nucleotide metabolism > purines > phosphotransfers

Genes assigned to this bin (10):
Dexi3A01G0006390, Dexi6A01G0000940, Dexi6A01G0002070, Dexi6B01G0000680, Dexi6B01G0001910, Dexi7A01G0022590, Dexi7B01G0023290, Dexi9A01G0048160, Dexi9B01G0047570, DexiUA01G0024110
